Organism: Eucalyptus grandis
Source: MapMan bin assignment (PLAZA 5.0)

Genes assigned to this bin (2):
- Eucgr.L03607
- LOC104434030 (uncharacterized LOC104434030)

MapMan bin: Cellular respiration > oxidative phosphorylation > ATP synthase complex > assembly > chaperone (ATP10)
Identifier: 2.4.6.3.1
Parent bin: Cellular respiration > oxidative phosphorylation > ATP synthase complex > assembly
